16bestgem Heterosigma akashiwo: UMP biosynthesis III
Organism: Heterosigma akashiwo
5 reactions and 11 genes.

1. Carbon-dioxide:L-glutamine amido-ligase (ADP-forming,
   2 ATP + L-glutamine + hydrogencarbonate + H2O -> L-glutamate + carbamoyl phosphate + 2 ADP + phosphate + 2 H+  (cytosol)
   Genes: (H_akashiwo_Contig297_17_3) or (H_akashiwo_Contig1302_1_1) or (H_akashiwo_Contig1241_2_1 and H_akashiwo_Contig1322_5_1) or (H_akashiwo_Contig1941_4_2 and H_akashiwo_Contig1915_1_1) or (H_akashiwo_Contig173_2_1) or (H_akashiwo_Contig152_5_1)

2. Carbamoyl-phosphate:L-aspartate carbamoyltransferase
   L-aspartate + carbamoyl phosphate <-> H+ + N-carbamoyl-L-aspartate + phosphate  (cytosol)
   Genes: (H_akashiwo_Contig297_17_3) or (H_akashiwo_Contig1302_1_1) or (H_akashiwo_Contig1941_4_2 and H_akashiwo_Contig1915_1_1) or (H_akashiwo_Contig173_2_1) or (H_akashiwo_Contig152_5_1)

3. (S)-Dihydroorotate amidohydrolase
   (S)-dihydroorotate + H2O <-> H+ + N-carbamoyl-L-aspartate  (cytosol)
   Genes: (H_akashiwo_Contig297_17_3) or (H_akashiwo_Contig1941_4_2 and H_akashiwo_Contig1915_1_1) or (H_akashiwo_Contig1302_1_1) or (H_akashiwo_Contig2_56_1) or (H_akashiwo_Contig173_2_1) or (H_akashiwo_Contig152_5_1)

4. Orotidine-5'-phosphate:pyrophosphate phosphoribosyltransferase
   orotidine 5'-phosphate + diphosphate <-> 5-phospho-α-D-ribose 1-diphosphate + orotate  (cytosol)
   Genes: (H_akashiwo_Contig1880_1_4) or (H_akashiwo_Contig641_3_1)

5. Orotidine-5'-phosphate carboxy-lyase
   H+ + orotidine 5'-phosphate -> CO2 + UMP  (cytosol)
   Genes: (H_akashiwo_Contig1880_1_4) or (H_akashiwo_Contig641_3_1)

Genes: H_akashiwo_Contig297_17_3, H_akashiwo_Contig1302_1_1, H_akashiwo_Contig1941_4_2, H_akashiwo_Contig1915_1_1, H_akashiwo_Contig173_2_1, H_akashiwo_Contig152_5_1, H_akashiwo_Contig1241_2_1, H_akashiwo_Contig1322_5_1, H_akashiwo_Contig2_56_1, H_akashiwo_Contig1880_1_4, H_akashiwo_Contig641_3_1